# Nitrogen metabolism - Corynebacterium doosanense
KEGG pathway cdo00910
Organism: Corynebacterium doosanense (Prokaryotes > Bacteria > Actinomycetota > Corynebacterium)
Genes are placed on KEGG's reference pathway by orthology. The organism may not use every step.
Class: Metabolism > Energy metabolism

Denitrification, nitrate => nitrogen (module M00529, partly present)
(1) Nitrate <=> Nitrite. Nitrite + Acceptor + H2O <=> Nitrate + Reduced acceptor (R00798, EC 1.7.99.-). Catalysed by nitrate reductase / nitrite oxidoreductase, alpha subunit: CDOO_05900; nitrate reductase / nitrite oxidoreductase, beta subunit: narY (CDOO_05895); nitrate reductase gamma subunit: CDOO_05885.
(2) Nitrite => Nitric oxide. Nitric oxide + H2O + Ferricytochrome c <=> Nitrite + Ferrocytochrome c + H+ (R00783, EC 1.7.2.1). Catalysed by nitrite reductase (NO-forming): CDOO_12785. Alternatively: Nitric oxide + H2O + Oxidized azurin <=> Nitrite + Reduced azurin + H+ (R00785, EC 1.7.2.1). Catalysed by nitrite reductase (NO-forming): CDOO_12785.
(3) Nitric oxide => Nitrous oxide. 2 Nitric oxide + 2 Ferrocytochrome c + 2 H+ <=> Nitrous oxide + 2 Ferricytochrome c + H2O (R00294, EC 1.7.2.5). Catalysed by nitric oxide reductase subunit B: CDOO_03340.
(4) Nitrous oxide => Nitrogen. Reaction R02804. No gene is listed for this step.

Further reactions
* Nitrate => Nitrite. Nitrate + Hydroquinone <=> Nitrite + Quinone + H2O (R09497, EC 1.7.5.1). Catalysed by nitrate reductase / nitrite oxidoreductase, alpha subunit: CDOO_05900; nitrate reductase / nitrite oxidoreductase, beta subunit: narY; nitrate reductase gamma subunit: CDOO_05885.
* Ammonia => L-Glutamine. ATP + L-Glutamate + Ammonia <=> ADP + Orthophosphate + L-Glutamine (R00253, EC 6.3.1.2). Catalysed by glutamine synthetase: CDOO_09700, CDOO_09775.
* L-Glutamate <=> Ammonia. L-Glutamate + NADP+ + H2O <=> 2-Oxoglutarate + Ammonia + NADPH + H+ (R00248, EC 1.4.1.4). Catalysed by glutamate dehydrogenase (NADP+): CDOO_09090.
* CO2 => HCO3-. HCO3- + H+ <=> CO2 + H2O (R10092, EC 4.2.1.1). Catalysed by carbonic anhydrase: CDOO_11605.
* HCO3- + Cyanate => Carbamate. Cyanate + H+ + HCO3- <=> CO2 + Carbamate (R03546, EC 4.2.1.104). Catalysed by cyanate lyase: CDOO_00415.
* 2-Nitropropane => Nitrite. Ethylnitronate + Oxygen + Reduced FMN <=> Acetaldehyde + Nitrite + FMN + H2O (R00025, EC 1.13.12.16). Catalysed by nitronate monooxygenase: CDOO_04605.
* Formamide => Ammonia + Formate. Formamide + H2O <=> Formate + Ammonia (R00524, EC 3.5.1.49). Catalysed by formamidase: CDOO_05715.

Other genes on the map
* CDOO_05905: MFS transporter [K02575]
* CDOO_00400: nitrate ABC transporter substrate-binding protein [K15576]
* CDOO_00395: nitrate ABC transporter permease [K15577]
* CDOO_00390: taurine ABC transporter [K15578; EC 7.3.2.4]
